Organism: Roseibium aggregatum RMAR6-6, genome GCF_001999245.1 (Alphaproteobacteria); 2 of 3 orthologous groups of one pathway present.

- SrkA, Homoserine kinase (COG2334; EC 2.7.1.39): B0E33_RS06325 (WP_023002007.1, 321 aa), B0E33_RS17335 (WP_077291887.1, 544 aa)
- ThrC, Threonine synthase (COG0498; EC 4.2.3.1): B0E33_RS06355 (WP_077290726.1, 468 aa), B0E33_RS18530 (WP_077292009.1, 385 aa)
Not found in this genome: ThrB (COG0083)

Pathway or system: Threonine biosynthesis.
